Organism: Astatotilapia calliptera. Proteins placed by automatic annotation (unreviewed entries).

Sub-pathway: XMP from IMP
Step 1 of 1: IMP dehydrogenase (EC 1.1.1.205). Genes: IMPDH (A0A3P8QD52)
  IMP + NAD(+) + H2O = XMP + NADH + H(+) [RHEA:11708]

Pathway: XMP biosynthesis via de novo pathway (purine metabolism) in Astatotilapia calliptera.
